L-proline degradation into L-glutamate in Ureibacillus endophyticus

Class: Amino-acid degradation. Proteins placed by automatic annotation (unreviewed entries).

Sub-pathway: L-glutamate from L-proline
Step 1 of 2: proline dehydrogenase (EC 1.5.5.2). Genes: D8M03_12590 (A0A494YY50)
  L-proline + a quinone = (S)-1-pyrroline-5-carboxylate + a quinol + H(+) [RHEA:23784]
Step 2 of 2: L-glutamate gamma-semialdehyde dehydrogenase (EC 1.2.1.88). Genes: pruA (D8M03_15150, A0A494YUS2)
  L-glutamate 5-semialdehyde + NAD(+) + H2O = L-glutamate + NADH + 2 H(+) [RHEA:30235]
